Organism: Prunus mume
Source: PlantRegMap
Method: promoter scan with the factor's binding motif, no further support

Genes with the motif in their promoter (511):
LOC103344036 LOC103333863 LOC103325906 TRNAD-GUC LOC103323458 TRNAF-GAA LOC103328640 LOC103340918 LOC103327114 LOC103336132 LOC103336778 LOC107881577 LOC103325596 LOC103335010 LOC103340081 LOC103322558 LOC103332323 LOC103344208 LOC107880127 LOC103319148 LOC107881725 LOC103330852 LOC103341643 LOC103329514 LOC103342672
LOC103318834 LOC103337017 LOC103334004 LOC103326501 LOC103323332 LOC103319572 LOC103333149 LOC103318749 LOC103328009 LOC103342342 LOC103335770 LOC107881321 LOC103331084 LOC103342312 LOC103343977 LOC103329525 LOC103322770 LOC107880528 LOC103335097 LOC103340531 LOC103323079 LOC103329998 LOC103321697 LOC103327099 LOC107880877
LOC103342809 LOC103338554 LOC103334633 LOC103342223 LOC103322305 LOC103339881 LOC103326629 LOC103336188 LOC103336332 LOC103340412 LOC103322658 LOC103322754 LOC103341552 LOC103340927 LOC103336923 LOC103331621 LOC103343939 LOC103327116 LOC103326840 LOC103319631 LOC103325559 LOC103332692 LOC103342260 LOC103327625 LOC103344584
LOC103328024 LOC103327273 LOC103324696 LOC103333776 LOC103329407 LOC103318894 LOC107881337 LOC107881911 LOC103341513 LOC103331210 LOC103334819 LOC103341015 LOC103334525 LOC103328657 LOC103344097 LOC103324256 LOC103331166 LOC103335351 LOC103330848 LOC103328877 TRNAN-GUU LOC103322977 LOC103325422 LOC103321967 LOC103341303
LOC103332277 LOC103341688 LOC107880882 LOC103341955 LOC103337742 LOC103337538 LOC103334977 LOC103334131 LOC103329529 LOC103326836 LOC103337688 LOC103325646 LOC103339842 LOC103330244 LOC103334555 LOC103324215 LOC103343643 LOC103331578 LOC103333539 LOC103324922 LOC103327090 LOC103340091 LOC103323279 LOC103330617 LOC103328370
LOC103334630 LOC103319825 LOC103336322 LOC107880104 LOC103329052 LOC103320286 LOC103332758 LOC103336988 LOC103333208 LOC103332306 LOC103333474 LOC103335610 LOC103340878 LOC103336092 LOC103330027 LOC107880917 LOC103340252 LOC103328159 LOC103327765 LOC103327069 LOC103330198 LOC103334106 LOC103334332 LOC103322186 LOC107881874
LOC103338751 LOC103334678 LOC103323768 LOC107880745 LOC103328685 LOC103331811 LOC103325560 LOC103318979 LOC103333396 LOC103328855 LOC107881002 LOC103331777 LOC103319726 LOC103340669 LOC103344604 LOC103321381 LOC103336982 LOC103326478 LOC103334987 LOC103321080 LOC103337404 LOC103320544 LOC103335491 LOC103331821 LOC103322651
LOC103320825 LOC103333148 LOC103323797 LOC107880315 LOC103333744 LOC103322861 LOC103336368 LOC103342199 LOC107881418 LOC103333462 LOC103337721 LOC103321133 LOC103324803 LOC103341895 LOC103333773 LOC103335827 LOC103322121 LOC103335358 LOC103324409 LOC103324533 LOC103336853 LOC103342120 LOC103334232 LOC103339835 LOC103318817
LOC103341414 LOC103336756 LOC103318881 LOC103331314 LOC103329678 LOC103332409 LOC103327764 LOC103340541 LOC103338744 LOC103336531 LOC103332359 LOC103319300 LOC103337301 LOC103337610 LOC103342158 LOC103337961 LOC103327142 LOC103328669 LOC103321583 LOC103322078 LOC103340902 LOC103336451 LOC103339603 LOC107881221 LOC103326492
LOC103332329 LOC103328954 LOC103326881 LOC103330743 LOC103325114 LOC103323432 LOC103320706 LOC107881329 LOC103333375 LOC103331521 LOC103321341 LOC103333417 LOC103322086 LOC107881010 LOC103334571 LOC103334507 LOC103334873 LOC103333685 LOC103337165 LOC103332053 LOC103334690 LOC103337628 LOC103320599 LOC103327163 LOC103341016
LOC103329223 LOC103321012 LOC103333807 LOC103332159 LOC103334505 LOC103321188 LOC103344538 LOC103337722 LOC103325719 LOC103344150 LOC103344067 LOC103344550 LOC103319051 LOC103338870 LOC103337599 LOC103343814 LOC103320379 LOC103319390 LOC103318795 LOC103326400 LOC103326871 LOC103334228 LOC103327887 LOC103325258 LOC103319605
LOC103344147 LOC103335255 LOC103336470 LOC103321348 LOC103326919 LOC103328307 LOC103335901 LOC103324173 LOC103333935 LOC103319840 LOC103342421 LOC103327313 LOC103323687 LOC103322873 LOC103344111 LOC103332598 LOC103340008 LOC103323360 LOC103328313 LOC103324036 LOC103328441 LOC103343957 LOC103331371 LOC103342858 LOC103336642
LOC103333756 LOC103338410 LOC103321014 LOC103334126 LOC103333023 LOC103331870 LOC103342247 LOC103323489 LOC103329729 LOC103344128 LOC103342969 LOC103343576 LOC103329679 LOC103319212 LOC103320920 LOC103341430 LOC103329841 LOC103319645 LOC103326312 LOC103343465 LOC103332031 LOC103319860 LOC103327940 LOC103343859 LOC103327854
LOC103321615 LOC103327222 LOC103321477 LOC103330259 LOC103324714 LOC103326454 LOC103320159 LOC103324730 LOC103344144 LOC103343695 LOC103326360 LOC103327747 LOC103344596 LOC107880326 LOC103335950 LOC103326995 LOC103323467 LOC103327231 LOC103324766 LOC103322660 LOC103319199 LOC103328415 LOC103322240 LOC103341147 TRNAL-AAG
LOC103334820 LOC103334214 LOC103341645 LOC103320406 LOC103330487 LOC103336405 LOC103322234 LOC103328229 LOC103324489 LOC103320331 LOC103341635 LOC103344029 LOC103333540 LOC103327229 LOC103344154 LOC103334441 LOC103339958 LOC103334244 LOC103322560 LOC103322258 LOC103320250 LOC103326323 LOC103342536 LOC103334417 LOC103340271
LOC103338851 LOC103342341 LOC103326906 LOC103333542 LOC103324193 LOC103329793 LOC103322986 LOC103338797 LOC103330691 LOC103342040 LOC103327558 LOC103343662 LOC103325702 LOC103319759 LOC103319406 LOC103325351 LOC103333286 LOC103326066 LOC103322185 LOC103331200 LOC103334383 LOC103333214 LOC103323772 LOC107880500 LOC107880496
LOC107880335 LOC103322116 LOC103333031 LOC103323282 LOC103340890 LOC103342394 LOC103343436 LOC103322663 LOC103327702 LOC103338211 LOC103325349 LOC103320844 LOC103332706 LOC103325319 LOC103322413 LOC103332163 LOC103319023 LOC103340757 LOC103337720 LOC107881017 LOC103331283 LOC103338958 LOC103342612 LOC103336994 LOC103337196
LOC103332230 LOC103329842 LOC103318673 LOC103341821 LOC103321494 LOC103319492 LOC103334393 LOC103327811 LOC103318684 LOC103322007 LOC103338023 LOC103322699 LOC103318630 LOC103329025 LOC103320368 LOC103325396 LOC103343531 LOC103340139 LOC103319800 LOC103328697 LOC103337857 LOC103320604 LOC103320073 LOC103324277 LOC103336271
LOC107882079 LOC107880685 LOC103342245 LOC103328688 LOC103328250 LOC103329865 LOC103336845 LOC103324392 LOC103340254 LOC103319036 LOC107880513 LOC103343548 LOC107881119 LOC107880066 LOC103324739 LOC103332339 LOC103339914 LOC103322953 LOC103333942 LOC103320822 LOC103334245 LOC103323674 LOC107880276 LOC103335069 TRNAV-AAC
LOC103320812 LOC103337049 LOC103332311 LOC103331623 LOC107881127 LOC103322997 LOC103324923 LOC103337819 LOC103328423 LOC103343816 LOC103325093 LOC103327775 LOC103337022 LOC103323861 LOC103333973 LOC103328695 LOC103330435 LOC103325048 LOC103333080 LOC103329911 LOC107880268 LOC103341530 LOC103336059 LOC103321364 LOC103340706
LOC103331001 LOC103328181 LOC103323647 LOC103327653 LOC103324687 LOC103334213 LOC103323327 LOC103323925 LOC103334576 LOC103343730 LOC103319573

Regulon: LOC103322979 targets
